A KEGG organism pathway
Organism: Pseudothermotoga thermarum (Prokaryotes > Bacteria > Thermotogota > Pseudothermotoga)
Genes are placed on KEGG's reference pathway by orthology. The organism may not use every step.
Only part of this genome's gene assignments is listed here.

Reaction sequence 1 (genes listed for only part of it):
(1) Cob(II)yrinate a,c diamide => Adenosyl cobyrinate a,c diamide. Reaction R12184.
(2) Adenosyl cobyrinate a,c diamide => Adenosyl cobyrinate hexaamide. Adenosyl cobyrinate a,c diamide + 4 L-Glutamine + 4 ATP + 4 H2O <=> Adenosyl cobyrinate hexaamide + 4 L-Glutamate + 4 Orthophosphate + 4 ADP (R05225, EC 6.3.5.10). Catalysed by adenosylcobyric acid synthase: Theth_1729.
(3) Adenosyl cobyrinate hexaamide => Adenosyl cobinamide. ATP + Adenosyl cobyrinate hexaamide + (R)-1-Aminopropan-2-ol <=> ADP + Orthophosphate + Adenosyl cobinamide (R07302, EC 6.3.1.10). Catalysed by adenosylcobinamide-phosphate synthase: Theth_1730.
(4) Adenosyl cobinamide => Adenosyl cobinamide phosphate. Reaction R05221 or R06558.
- Alternative to steps 3-4: Adenosyl cobyrinate hexaamide => Adenosyl cobinamide phosphate. Adenosyl cobyrinate hexaamide + D-1-Aminopropan-2-ol O-phosphate + ATP <=> Adenosyl cobinamide phosphate + ADP + Orthophosphate (R06529, EC 6.3.1.10). Catalysed by adenosylcobinamide-phosphate synthase: Theth_1730.
(5) Adenosyl cobinamide phosphate => Adenosine-GDP-cobinamide. Reaction R05222.
(6) New starting compound: Dimethylbenzimidazole => N1-(5-Phospho-alpha-D-ribosyl)-5,6-dimethylbenzimidazole. Nicotinate D-ribonucleotide + Dimethylbenzimidazole <=> Nicotinate + N1-(5-Phospho-alpha-D-ribosyl)-5,6-dimethylbenzimidazole + H+ (R04148, EC 2.4.2.21). Catalysed by nicotinate-nucleotide--dimethylbenzimidazole phosphoribosyltransferase: Theth_1734.
(7) N1-(5-Phospho-alpha-D-ribosyl)-5,6-dimethylbenzimidazole => alpha-Ribazole. Reaction R04594.
(8) Adenosine-GDP-cobinamide + alpha-Ribazole => Cobamide coenzyme. Cobamide coenzyme + GMP <=> Adenosine-GDP-cobinamide + alpha-Ribazole (R05223, EC 2.7.8.26). Catalysed by adenosylcobinamide-GDP ribazoletransferase: Theth_1737.

The pathway described above: Porphyrin metabolism - Pseudothermotoga thermarum
KEGG pathway tta00860
Class: Metabolism > Metabolism of cofactors and vitamins

Porphyrins are a group of chemical compounds with the backbone ring structure consisting of four linked pyrrole units. Metal complexes of porphyrins, as well as those of corrinoids with the one-carbon shorter ring structure, play important biological roles. They include iron-containing heme, magnesium-containing chlorophyll, nickel-containing coenzyme F430 and cobalt-containing cobamide (such as vitamin B12 coenzyme) as shown in this map.
